Pathway: Quorum sensing - Allosaccharopolyspora coralli
KEGG pathway sace02024
Organism: Allosaccharopolyspora coralli (Prokaryotes > Bacteria > Actinomycetota > Allosaccharopolyspora)
Derived from the reference map by orthology, which does not show that the pathway is active here.
Class: Cellular Processes > Cellular community - prokaryotes

Quorum sensing (QS) is a regulatory system that allows bacteria to share information about cell density and adjust gene expression accordingly. All QS bacteria produce and release chemical signal molecules called autoinducers (AIs) that increase in concentration as a function of cell density. The most commonly studied AIs belong to one of the following three categories: acylated homoserine lactones, also referred to as AI-1, used by Gram-negative bacteria; peptide signals, used by Gram-positive bacteria; and AI-2, used by both Gram-negative and Gram-positive bacteria. QS can be divided into at least 4 steps: production of AIs by the bacterial cell; release of AIs, either actively or passively, into the surrounding environment; recognition of AIs by specific receptors; and leading to changes in gene regulation once they exceed a threshold concentration. The processes controlled by QS include virulence, competence, conjugation, antibiotic production, motility, sporulation, and biofilm formation.

[Genes]
- GIY23_16075: anthranilate synthase component I [K01657; EC 4.1.3.27]
- GIY23_07750: 3-deoxy-7-phosphoheptulonate synthase class II [K01626; EC 2.5.1.54]
- GIY23_13280: AMP-binding protein [K01897; EC 6.2.1.3]
- GIY23_05125: AMP-binding protein [K01897; EC 6.2.1.3]
- GIY23_05295: AMP-binding protein [K01897; EC 6.2.1.3]
- GIY23_07695: AMP-binding protein [K01897; EC 6.2.1.3]
- GIY23_15920: AMP-binding protein [K01897; EC 6.2.1.3]
- GIY23_20980: AMP-binding protein [K01897; EC 6.2.1.3]
- GIY23_01280: helix-turn-helix domain-containing protein [K10914]
- GIY23_01385: cyclic nucleotide-binding domain-containing protein [K10914]
- ribD (GIY23_09360): bifunctional diaminohydroxyphosphoribosylaminopyrimidine deaminase/5-amino-6-(5-phosphoribosylamino)uracil reductase RibD [K11752; EC 3.5.4.26, 1.1.1.193]
- GIY23_19620: EamA-like transporter family protein [K09936]
- GIY23_03580: ABC transporter substrate-binding protein [K15580]
- GIY23_03585: ABC transporter permease subunit [K15581]
- GIY23_03590: ABC transporter permease subunit [K15582]
- GIY23_03595: ATP-binding cassette domain-containing protein [K15583]
- GIY23_03600: dipeptide ABC transporter ATP-binding protein [K10823]
- GIY23_01110: ABC transporter substrate-binding protein [K02035]
- GIY23_09720: ABC transporter substrate-binding protein [K02035]
- GIY23_16235: ABC transporter substrate-binding protein [K02035]
- GIY23_01115: ABC transporter permease subunit [K02033]
- GIY23_09725: ABC transporter permease subunit [K02033]
- GIY23_16230: ABC transporter permease subunit [K02033]
- GIY23_01120: ABC transporter permease subunit [K02034]
- GIY23_09730: ABC transporter permease subunit [K02034]
- GIY23_01125: ATP-binding cassette domain-containing protein [K02031]
- GIY23_09735: dipeptide ABC transporter ATP-binding protein [K02031, K02032]
- GIY23_16225: ATP-binding cassette domain-containing protein [K02031]
- GIY23_01130: ATP-binding cassette domain-containing protein [K02032]
- yidC (GIY23_22530): membrane protein insertase YidC [K03217]
- yidC (GIY23_03760): membrane protein insertase YidC [K03217]
- secE (GIY23_20390): preprotein translocase subunit SecE [K03073]
- secG (GIY23_09465): preprotein translocase subunit SecG [K03075]
- secY (GIY23_20130): preprotein translocase subunit SecY [K03076]
- yajC (GIY23_08980): preprotein translocase subunit YajC [K03210]
- secA (GIY23_18715): preprotein translocase subunit SecA [K03070; EC 7.4.2.8]
- ftsY (GIY23_17335): signal recognition particle-docking protein FtsY [K03110]
- GIY23_17290: signal recognition particle protein [K03106; EC 3.6.5.4]

[Compounds on the reference map, across all species]
Oxygen; Orthophosphate; Sulfate; Succinate semialdehyde; 4-Aminobutanoate; L-Noradrenaline; L-Adrenaline; L-Fucose; N-Butyryl-L-homoserine lactone; N-(3-Oxooctanoyl)homoserine lactone; N-Heptanoylhomoserine lactone; N-(3-Hydroxy-7-cis-tetradecenoyl)homoserine lactone; 2-Heptyl-3-hydroxy-quinolone; AI-2; 3',5'-Cyclic diGMP; CAI-1; N-Acyl-L-homoserine lactone; cis-11-Methyl-2-dodecenoic acid; 2-Heptyl-4(1H)-quinolone; N-(4-Coumaroyl)-L-homoserine lactone; (4S)-4-Hydroxy-5-phosphooxypentane-2,3-dione; N-(3-Hydroxybutanoyl)-L-homoserine lactone; N-Hexanoyl-L-homoserine lactone; N-(3-Oxohexanoyl)-L-homoserine lactone; N-Octanoyl-L-homoserine lactone; N-3-Hydroxyoctanoyl-L-homoserine lactone; N-3-Oxo-dodecanoyl-L-homoserine lactone; cis-2-Dodecenoic acid; AIP-1; CSP; CSP; Blp; SHP2; SHP3; cCF10; iCF10; cAD1; iAD1; ComX pheromone; PhrA pentapeptide; PhrC pentapeptide; PhrE pentapeptide; PhrF pentapeptide; PhrG pentapeptide; PhrH pentapeptide; PhrK pentapeptide; NprX peptide; PapR peptide; AIP-2; AIP-3; AIP-4; AgrD peptide; AgrD1 peptide; GBAP; R-THMF

[Related pathways]
- Flagellar assembly
